PlantSEED subsystem: Niacin, NAD and NADP biosynthesis

Organism: Chlamydomonas reinhardtii. PlantSEED functional roles with their genes and reactions; genes were assigned by protein similarity to curated Arabidopsis enzymes.

NADH pyrophosphatase (EC 3.6.1.22)
  genes: Cre13.g582476.t1.1, Cre09.g396900.t1.2
  H2O + NAD => AMP + 2 H+ + Nicotinamide ribonucleotide
NUDIX hydrolase, NAD diphosphatase (EC 3.6.1.22)
  genes: Cre08.g367800.t1.2
  H2O + NAD => AMP + 2 H+ + Nicotinamide ribonucleotide
Nicotinamide-nucleotide adenylyltransferase (EC 2.7.7.1), eukaryotic PNAT family
  genes: Cre14.g626950.t1.1
  ATP + H+ + Nicotinamide ribonucleotide <=> NAD + PPi
  ATP + H+ + Nicotinate ribonucleotide <=> PPi + Deamido-NAD
NAD kinase (EC 2.7.1.23)
  genes: Cre10.g431650.t1.2, Cre07.g322950.t1.2, Cre12.g560600.t1.1
  ATP + NAD <=> NADP + ADP + H+
NADH kinase (EC 2.7.1.86)
  genes: Cre12.g560600.t1.1
  ATP + NADH <=> NADPH + ADP + H+
Pyridoxamine 5'-phosphate oxidase (EC 1.4.3.5)
  genes: Cre08.g378200.t1.2
  O2 + Pyridoxine phosphate => Pyridoxal phosphate + H2O2
  H2O + O2 + Pyridoxamine phosphate => NH3 + Pyridoxal phosphate + H2O2
L-aspartate oxidase (EC 1.4.3.16)
  genes: Cre12.g528450.t1.2
  O2 + L-Aspartate => H2O2 + Iminoaspartate
Quinolinate synthetase (EC 2.5.1.72)
  genes: Cre06.g251450.t1.1
  Glycerone-phosphate + Iminoaspartate => 2 H2O + Phosphate + H+ + Quinolinate
Quinolinate phosphoribosyltransferase [decarboxylating] (EC 2.4.2.19)
  genes: Cre02.g141200.t1.2
  CO2 + PPi + Nicotinate ribonucleotide <=> 2 H+ + PRPP + Quinolinate
5'-nucleotidase (EC 3.1.3.5)
  genes: Cre10.g436500.t1.2, Cre03.g171600.t1.1
  H2O + Nicotinamide ribonucleotide <=> Phosphate + N-Ribosylnicotinamide
  H2O + CMP => Phosphate + Cytidine
  H2O + UMP => Phosphate + Uridine
NADH dehydrogenase [ubiquinone] (EC 1.6.5.3) mitochondrial-encoded chain 3, ND3
  genes: Cre08.g378900.t1.2
  NADH [inside] + 5 H+ [inside] + Ubiquinone-8 [inside] => NAD [inside] + 4 H+ [outside] + Ubiquinol-8 [inside]
NADH dehydrogenase [ubiquinone] (EC 1.6.5.3) mitochondrial-encoded chain 4L, ND4L
  genes: Cre09.g402552.t1.1
  NADH [inside] + 5 H+ [inside] + Ubiquinone-8 [inside] => NAD [inside] + 4 H+ [outside] + Ubiquinol-8 [inside]
NADH dehydrogenase [ubiquinone] 1 alpha subcomplex subunit 12
  genes: Cre11.g467767.t1.1
  NADH [inside] + 5 H+ [inside] + Ubiquinone-8 [inside] => NAD [inside] + 4 H+ [outside] + Ubiquinol-8 [inside]
NADH dehydrogenase [ubiquinone] 1 alpha subcomplex subunit 13
  genes: Cre16.g664600.t1.2
  NADH [inside] + 5 H+ [inside] + Ubiquinone-8 [inside] => NAD [inside] + 4 H+ [outside] + Ubiquinol-8 [inside]
NADH dehydrogenase [ubiquinone] 1 alpha subcomplex subunit 2
  genes: Cre16.g679500.t1.2
  NADH [inside] + 5 H+ [inside] + Ubiquinone-8 [inside] => NAD [inside] + 4 H+ [outside] + Ubiquinol-8 [inside]
NADH dehydrogenase [ubiquinone] 1 alpha subcomplex subunit 5
  genes: Cre13.g568800.t1.2
  NADH [inside] + 5 H+ [inside] + Ubiquinone-8 [inside] => NAD [inside] + 4 H+ [outside] + Ubiquinol-8 [inside]
NADH dehydrogenase [ubiquinone] 1 alpha subcomplex subunit 6
  genes: Cre12.g555250.t1.2
  NADH [inside] + 5 H+ [inside] + Ubiquinone-8 [inside] => NAD [inside] + 4 H+ [outside] + Ubiquinol-8 [inside]
NADH dehydrogenase [ubiquinone] 1 alpha subcomplex subunit 8
  genes: Cre07.g333900.t1.1
  NADH [inside] + 5 H+ [inside] + Ubiquinone-8 [inside] => NAD [inside] + 4 H+ [outside] + Ubiquinol-8 [inside]
NADH dehydrogenase [ubiquinone] 1 alpha subcomplex subunit 9
  genes: Cre10.g434450.t1.2
  NADH [inside] + 5 H+ [inside] + Ubiquinone-8 [inside] => NAD [inside] + 4 H+ [outside] + Ubiquinol-8 [inside]
NADH dehydrogenase [ubiquinone] 1 beta subcomplex subunit 10
  genes: Cre12.g555150.t1.2
  NADH [inside] + 5 H+ [inside] + Ubiquinone-8 [inside] => NAD [inside] + 4 H+ [outside] + Ubiquinol-8 [inside]
NADH dehydrogenase [ubiquinone] 1 beta subcomplex subunit 3
  genes: Cre05.g244901.t1.1
  NADH [inside] + 5 H+ [inside] + Ubiquinone-8 [inside] => NAD [inside] + 4 H+ [outside] + Ubiquinol-8 [inside]
NADH dehydrogenase [ubiquinone] 1 beta subcomplex subunit 7
  genes: Cre06.g278188.t1.1
  NADH [inside] + 5 H+ [inside] + Ubiquinone-8 [inside] => NAD [inside] + 4 H+ [outside] + Ubiquinol-8 [inside]
NADH dehydrogenase [ubiquinone] 1 beta subcomplex subunit 8
  genes: Cre01.g007850.t1.2
  NADH [inside] + 5 H+ [inside] + Ubiquinone-8 [inside] => NAD [inside] + 4 H+ [outside] + Ubiquinol-8 [inside]
NADH dehydrogenase [ubiquinone] 1 beta subcomplex subunit 9
  genes: Cre11.g467668.t1.1
  NADH [inside] + 5 H+ [inside] + Ubiquinone-8 [inside] => NAD [inside] + 4 H+ [outside] + Ubiquinol-8 [inside]
NADH dehydrogenase [ubiquinone] flavoprotein 1 (EC 1.6.5.3) (EC 1.6.99.3)
  genes: Cre10.g422600.t1.1
  NADH [inside] + 5 H+ [inside] + Ubiquinone-8 [inside] => NAD [inside] + 4 H+ [outside] + Ubiquinol-8 [inside]
NADH dehydrogenase [ubiquinone] flavoprotein 2 (EC 1.6.5.3) (EC 1.6.99.3)
  genes: Cre10.g450400.t1.2
  NADH [inside] + 5 H+ [inside] + Ubiquinone-8 [inside] => NAD [inside] + 4 H+ [outside] + Ubiquinol-8 [inside]
NADH dehydrogenase [ubiquinone] iron-sulfur protein 1 (EC 1.6.5.3) (EC 1.6.99.3)
  genes: Cre12.g535950.t1.2
  NADH [inside] + 5 H+ [inside] + Ubiquinone-8 [inside] => NAD [inside] + 4 H+ [outside] + Ubiquinol-8 [inside]
NADH dehydrogenase [ubiquinone] iron-sulfur protein 2 (EC 1.6.5.3) (EC 1.6.99.3)
  genes: Cre09.g405850.t1.1
  NADH [inside] + 5 H+ [inside] + Ubiquinone-8 [inside] => NAD [inside] + 4 H+ [outside] + Ubiquinol-8 [inside]
NADH dehydrogenase [ubiquinone] iron-sulfur protein 3 (EC 1.6.5.3) (EC 1.6.99.3)
  genes: Cre07.g327400.t1.1
  NADH [inside] + 5 H+ [inside] + Ubiquinone-8 [inside] => NAD [inside] + 4 H+ [outside] + Ubiquinol-8 [inside]
NADH dehydrogenase [ubiquinone] iron-sulfur protein 4
  genes: Cre03.g146247.t1.1
  NADH [inside] + 5 H+ [inside] + Ubiquinone-8 [inside] => NAD [inside] + 4 H+ [outside] + Ubiquinol-8 [inside]
NADH dehydrogenase [ubiquinone] iron-sulfur protein 5
  genes: Cre12.g511200.t1.2
  NADH [inside] + 5 H+ [inside] + Ubiquinone-8 [inside] => NAD [inside] + 4 H+ [outside] + Ubiquinol-8 [inside]
NADH dehydrogenase [ubiquinone] iron-sulfur protein 6
  genes: Cre03.g178250.t1.2
  NADH [inside] + 5 H+ [inside] + Ubiquinone-8 [inside] => NAD [inside] + 4 H+ [outside] + Ubiquinol-8 [inside]
NADH dehydrogenase [ubiquinone] iron-sulfur protein 7 (EC 1.6.5.3) (EC 1.6.99.3)
  genes: Cre12.g492300.t1.2
  NADH [inside] + 5 H+ [inside] + Ubiquinone-8 [inside] => NAD [inside] + 4 H+ [outside] + Ubiquinol-8 [inside]
NADH dehydrogenase [ubiquinone] iron-sulfur protein 8 (EC 1.6.5.3) (EC 1.6.99.3)
  genes: Cre12.g496750.t1.2
  NADH [inside] + 5 H+ [inside] + Ubiquinone-8 [inside] => NAD [inside] + 4 H+ [outside] + Ubiquinol-8 [inside]
NAD synthetase (EC 6.3.1.5)
  genes: Cre10.g435250.t1.1
  ATP + NH3 + Deamido-NAD <=> NAD + PPi + AMP + H+
Nicotinamidase (EC 3.5.1.19) of PncA family, nonfunctional
  genes: Cre02.g081350.t1.1, Cre16.g674650.t1.2
  H2O + Nicotinamide <=> NH3 + Niacin
Nicotinamidase (EC 3.5.1.19), plant/cyanobacterial family
  genes: Cre06.g305500.t1.2, Cre10.g448500.t1.1, Cre17.g706800.t1.2
  H2O + Nicotinamide <=> NH3 + Niacin
Nicotinate-nucleotide adenylyltransferase (EC 2.7.7.18), eukaryotic PNAT family
  genes: Cre14.g626950.t1.1
  ATP + H+ + Nicotinate ribonucleotide <=> PPi + Deamido-NAD

Class: Cofactors

MetaCyc pathways covered: NAD/NADH phosphorylation and dephosphorylation; pyridine nucleotide cycling (plants); NAD de novo biosynthesis I (from aspartate)